One subsystem of EMBL GEMs Shimia marina CECT 7688, a genome-scale metabolic model of Shimia marina CECT 7688: 3 reactions and 4 genes.
The model file names no subsystems; reactions are grouped by the subsystem or pathway that their identifiers have in BiGG, VMH, KEGG or MetaCyc, so a group may be only a fragment of its pathway.

- FMN + H2O -> Phosphate + Riboflavin in the cytosol. ACP1 FMN (EC 3.1.3.2), encoded by WP_058238021.1.
- GTP + 3 H2O -> Formate + 2 H+ + Diphosphate + 2 5 Diamino 6 hydroxy 4 5 phosphoribosylamino pyrimidine in the cytosol. GTP cyclohydrolase II, encoded by WP_058238426.1 or WP_058240428.1.
- H+ + H2O + 2 5 Diamino 6 hydroxy 4 5 phosphoribosylamino pyrimidine -> 5-Amino-6-(5'-phosphoribosylamino)uracil + Ammonium in the cytosol. Diaminohydroxyphosphoribosylaminopyrimidine deaminase, encoded by WP_058240425.1.

Subsystem: Riboflavin metabolism